CMP-3-deoxy-D-manno-octulosonate biosynthesis in Kineobactrum sediminis

Class: Nucleotide-sugar biosynthesis. Proteins placed by automatic annotation (unreviewed entries).

Sub-pathway: CMP-3-deoxy-D-manno-octulosonate from 3-deoxy-D-manno-octulosonate and CTP
Step 1 of 1: 3-deoxy-manno-octulosonate cytidylyltransferase (EC 2.7.7.38). Genes: kdsB (CWI75_10415, A0A2N5Y1B2)
  3-deoxy-alpha-D-manno-oct-2-ulosonate + CTP = CMP-3-deoxy-beta-D-manno-octulosonate + diphosphate [RHEA:23448]
